MapMan bin: Nutrient uptake > metal homeostasis > iron > regulation > iron homeostasis regulator (POPEYE)
Species: Coffea canephora
Database: MapMan bin assignment (PLAZA 5.0)
Identifier: 25.4.2.1.4
Parent bin: Nutrient uptake > metal homeostasis > iron > regulation

Genes assigned to this bin (3):
- Cc02_g16520
- Cc04_g16930
- Cc07_g03280
